A KEGG organism pathway
Organism: Methanothrix harundinacea (Prokaryotes > Archaea > Methanobacteriota > Methanothrix)
Genes are placed on KEGG's reference pathway by orthology. The organism may not use every step.

Reactions
  3-Oxohexanoyl-CoA <=> Butanoyl-CoA + Acetyl-CoA. Acetyl-CoA + Butanoyl-CoA <=> CoA + 3-Oxohexanoyl-CoA (R01177, EC 2.3.1.9). Catalysed by acetyl-CoA C-acetyltransferase: Mhar_2085.
  Acetoacetyl-CoA <=> Acetyl-CoA. 2 Acetyl-CoA <=> CoA + Acetoacetyl-CoA (R00238, EC 2.3.1.9). Catalysed by acetyl-CoA C-acetyltransferase: Mhar_2085.

This pathway is Fatty acid degradation - Methanothrix harundinacea.
KEGG pathway mhi00071
Class: Metabolism > Lipid metabolism
